Organism: Rhodococcus pyridinivorans. Proteins placed by automatic annotation (unreviewed entries).

Member: tRNA (guanine(46)-N(7))-methyltransferase (EC 2.1.1.33). Genes: trmB (INP59_20535, A0A7T7RMZ8)
  guanosine(46) in tRNA + S-adenosyl-L-methionine = N(7)-methylguanosine(46) in tRNA + S-adenosyl-L-homocysteine [RHEA:42708]

Pathway: N(7)-methylguanine-tRNA biosynthesis (trna modification) in Rhodococcus pyridinivorans.
